# Biosynthesis of various plant secondary metabolites - Brevundimonas subvibrioides
KEGG pathway bsb00999
Organism: Brevundimonas subvibrioides (Prokaryotes > Bacteria > Alphaproteobacteria > Brevundimonas)
Genes are placed on KEGG's reference pathway by orthology. The organism may not use every step.
Class: Metabolism > Biosynthesis of other secondary metabolites

## Reactions
* L-Methionine => S-Adenosyl-L-methionine. Orthophosphate + Diphosphate + S-Adenosyl-L-methionine <=> ATP + L-Methionine + H2O (R00177, EC 2.5.1.6). Catalysed by S-adenosylmethionine synthetase: Bresu_0389.
* cis-beta-D-Glucosyl-2-hydroxycinnamate => cis-2-Hydroxycinnamate. cis-beta-D-Glucosyl-2-hydroxycinnamate + H2O <=> cis-2-Hydroxycinnamate + D-Glucose (R04998, EC 3.2.1.21). Catalysed by beta-glucosidase: Bresu_3081, Bresu_2935, Bresu_1762.
* 3-Dehydroshikimate => 3,5-Dehydroshikimate. 3-Dehydroshikimate + NADP+ <=> 3,5-Dehydroshikimate + NADPH + H+ (R12885, EC 1.1.1.25). Catalysed by shikimate dehydrogenase: Bresu_0359.
